Chorismate biosynthesis in Tolypocladium paradoxum

Class: Metabolic intermediate biosynthesis. Proteins placed by automatic annotation (unreviewed entries).

Sub-pathway: chorismate from D-erythrose 4-phosphate and phosphoenolpyruvate
Step 1 of 7: 3-deoxy-7-phosphoheptulonate synthase (EC 2.5.1.54). Genes: TPAR_04012 (A0A2S4L054)
  D-erythrose 4-phosphate + phosphoenolpyruvate + H2O = 7-phospho-2-dehydro-3-deoxy-D-arabino-heptonate + phosphate [RHEA:14717]
Step 6 of 7: 3-phosphoshikimate 1-carboxyvinyltransferase (EC 2.5.1.19); 3-dehydroquinate synthase (EC 4.2.3.4); 3-dehydroquinate dehydratase (EC 4.2.1.10); shikimate dehydrogenase (NADP(+)) (EC 1.1.1.25); shikimate kinase (EC 2.7.1.71). Genes: TPAR_00059 (A0A2S4LBE8)
  3-phosphoshikimate + phosphoenolpyruvate = 5-O-(1-carboxyvinyl)-3-phosphoshikimate + phosphate [RHEA:21256]
  7-phospho-2-dehydro-3-deoxy-D-arabino-heptonate = 3-dehydroquinate + phosphate [RHEA:21968]
  3-dehydroquinate = 3-dehydroshikimate + H2O [RHEA:21096]
  shikimate + NADP(+) = 3-dehydroshikimate + NADPH + H(+) [RHEA:17737]
  shikimate + ATP = 3-phosphoshikimate + ADP + H(+) [RHEA:13121]

Not placed at a step:
Other members. Genes: TPAR_05862 (A0A2S4KUR9)
